A KEGG organism pathway
Organism: Streptomyces armeniacus (Prokaryotes > Bacteria > Actinomycetota > Streptomyces)
The steps and any description are KEGG's general ones. This genome's genes are matched to them by orthology.

## Genes
* DVA86_23915: D-alanyl-D-alanine dipeptidase [K08641; EC 3.4.13.22]
* DVA86_24495: dipeptidase [K08641; EC 3.4.13.22]
* DVA86_11545: D-alanine--D-alanine ligase [K01921; EC 6.3.2.4]
* alr (DVA86_04665): (GenBank) alanine racemase [K01775; EC 5.1.1.1]
* DVA86_08295: UDP-N-acetylmuramoyl-tripeptide--D-alanyl-D-alanine ligase [K01929; EC 6.3.2.10]
* DVA86_08300: phospho-N-acetylmuramoyl-pentapeptide-transferase [K01000; EC 2.7.8.13]
* murG (DVA86_08315): (GenBank) undecaprenyldiphospho-muramoylpentapeptide beta-N-acetylglucosaminyltransferase [K02563; EC 2.4.1.227]
* DVA86_24760: hypothetical protein [K18353]

This pathway is Vancomycin resistance - Streptomyces armeniacus.
KEGG pathway sarm01502
Class: Human Diseases > Drug resistance: antimicrobial

Vancomycin (VCM) is a glycopeptide antibiotic agent that inhibits the synthesis of peptidolgycan in the production of bacterial cell walls. It is active in most Gram-positive bacteria and acts by binding to the D-Ala-D-Ala C-terminus of pentapeptide, thus blocking the addition of subunits to the peptidoglycan backbone. The resistance to VCM was first described among enterococci in the late 1980s in Europe. Subsequently, vancomycin-resistant enteococci (VRE) have been observed in many countries. The genes encoding resistance are carried on plasmids that can tranfer themselves from cell to cell and on tranponsons that can jump from plamids to the chromosome. Up to now, at least six resistance operon types are characterized, namely VanA, VanB, VanC, VanD, VanE and VanG. The VanA and VanB operons are detected on plasmids or in the chromosome, whereas the rest are found in the chromosome. In addition, Streptomyces, which is non-pathogenic, non-glycopeptide-producing actinomycete, also shows high-level resistance to VCM. In Streptomyces, novel genes (vanK and vanJ) are characterized with no counterparts found in the resistance clusters of pathogenic bacteria. The expression of vancomycin resistance pathway is induced by the VanS-VanR two component system, and D-Ala-D-Lac or D-Ala-D-Ser dipsipeptides are formed in place of D-Ala-D-Ala dipeptide. Thus, VCM cannot bind to pentadepsipeptide[D-Lac] or pentadepsipeptide[D-Ser]. The D-Ala-D-Lac variation shows high levels of resistance to VCM, especially in VanA type, wheras the D-Ala-D-Ser variation shows low levels of resistance. The modified pepidoglycan can interact with cross-linking enzymes (PBPs), thus cell wall is successfully formed.
